Glycine and Serine Metabolism in Flavobacterium psychrophilum JIP02 86
Subsystem of EMBL GEMs Flavobacterium psychrophilum JIP02 86, a genome-scale metabolic model of Flavobacterium psychrophilum JIP02 86. It holds 5 reactions and 8 genes.
The model file names no subsystems; reactions are grouped by the subsystem or pathway that their identifiers have in BiGG, VMH, KEGG or MetaCyc, so a group may be only a fragment of its pathway.

reaction | equation | compartment | EC | gene rule | PMID
GHMT2r: Glycine hydroxymethyltransferase, reversible | L-Serine + 5,6,7,8-Tetrahydrofolate ⇌ Glycine + H2O + 5,10-Methylenetetrahydrofolate | cytosol | 2.1.2.1 | YP_001295601.1 | -
GLYAT: Glycine C-acetyltransferase | Acetyl-CoA + Glycine ⇌ L-2-Amino-3-oxobutanoate + Coenzyme A | cytosol | 2.3.1.37 | YP_001295057.1 or YP_001295093.1 or YP_001296675.1 | -
PGCD: Phosphoglycerate dehydrogenase | 3-Phospho-D-glycerate + Nicotinamide adenine dinucleotide → 3-Phosphohydroxypyruvate + H+ + Nicotinamide adenine dinucleotide - reduced | cytosol | 1.1.1.95 | YP_001295004.1 or YP_001295560.1 | -
PSERT: Phosphoserine transaminase | 3-Phosphohydroxypyruvate + L-Glutamate → 2-Oxoglutarate + O-Phospho-L-serine | cytosol | 2.6.1.52 | YP_001295561.1 | -
SERD_L: L-serine deaminase | L-Serine → Ammonium + Pyruvate | cytosol | 4.3.1.19 | YP_001295800.1 | -

Genes: YP_001295601.1, YP_001295057.1, YP_001295093.1, YP_001296675.1, YP_001295004.1, YP_001295560.1, YP_001295561.1, YP_001295800.1